Tricarboxylic acid cycle in Arcicella aurantiaca

Class: Carbohydrate metabolism. Proteins placed by automatic annotation (unreviewed entries).

Sub-pathway: (S)-malate from fumarate
Step 1 of 1: fumarate hydratase (EC 4.2.1.2). Genes: fumC (LV89_00002, A0A316EFT3)
  (S)-malate = fumarate + H2O [RHEA:12460]

Sub-pathway: oxaloacetate from (S)-malate (quinone route)
Step 1 of 1: malate dehydrogenase (quinone) (EC 1.1.5.4). Genes: mqo (LV89_03375, A0A316E1M5)
  (S)-malate + a quinone = a quinol + oxaloacetate [RHEA:46012]

Sub-pathway: isocitrate from oxaloacetate
Step 1 of 2: citrate synthase (unknown stereospecificity) (EC 2.3.3.16); citrate (Si)-synthase (EC 2.3.3.1). Genes: LV89_00837 (A0A316EG11)
  oxaloacetate + acetyl-CoA + H2O = citrate + CoA + H(+) [RHEA:16845]
Step 2 of 2: aconitate hydratase (EC 4.2.1.3). Genes: LV89_04019 (A0A316DL83)
  citrate = D-threo-isocitrate [RHEA:10336]

Sub-pathway: succinate from succinyl-CoA (ligase route)
Step 1 of 1: succinate--CoA ligase (ADP-forming) (EC 6.2.1.5); succinate--CoA ligase (GDP-forming) (EC 6.2.1.4). Genes: sucD (LV89_02637, A0A316E7W2), sucC (LV89_02345, A0A316ETJ8)
  succinate + ATP + CoA = succinyl-CoA + ADP + phosphate [RHEA:17661]
  GTP + succinate + CoA = succinyl-CoA + GDP + phosphate [RHEA:22120]
